Coenzyme metabolism > iron-sulfur cluster assembly machinery > plastidial SUF system > assembly phase > SUF-SE sulfur transfer complex > cysteine desulfurase activator component SUF-E2/3
Allium sativum, MapMan bin assignment (PLAZA 5.0)

Identifier: 7.11.1.1.2.3
Parent bin: Coenzyme metabolism > iron-sulfur cluster assembly machinery > plastidial SUF system > assembly phase > SUF-SE sulfur transfer complex

Genes assigned to this bin (1):
- Asa6G06385
